Organism: Verticiella sediminum. Proteins placed by automatic annotation (unreviewed entries).

Sub-pathway: N(2)-acetyl-L-ornithine from L-glutamate
Step 1 of 4: amino-acid N-acetyltransferase (EC 2.3.1.1). Genes: argA (FOZ76_24105, A0A556A983)
  L-glutamate + acetyl-CoA = N-acetyl-L-glutamate + CoA + H(+) [RHEA:24292]
Step 1 of 4: amino-acid N-acetyltransferase (EC 2.3.1.1); glutamate N-acetyltransferase (EC 2.3.1.35). Genes: argJ (FOZ76_24785, A0A556A7H7)
  L-glutamate + acetyl-CoA = N-acetyl-L-glutamate + CoA + H(+) [RHEA:24292]
  N(2)-acetyl-L-ornithine + L-glutamate = N-acetyl-L-glutamate + L-ornithine [RHEA:15349]
Step 2 of 4: acetylglutamate kinase (EC 2.7.2.8). Genes: argB (FOZ76_25430, A0A556A7W4)
  N-acetyl-L-glutamate + ATP = N-acetyl-L-glutamyl 5-phosphate + ADP [RHEA:14629]
Step 3 of 4: N-acetyl-gamma-glutamyl-phosphate reductase (EC 1.2.1.38). Genes: argC (FOZ76_08830, A0A556AUP4)
  N-acetyl-L-glutamate 5-semialdehyde + phosphate + NADP(+) = N-acetyl-L-glutamyl 5-phosphate + NADPH + H(+) [RHEA:21588]
Step 4 of 4: acetylornithine transaminase (EC 2.6.1.11). Genes: argD (FOZ76_21635, A0A556AC08)
  N(2)-acetyl-L-ornithine + 2-oxoglutarate = N-acetyl-L-glutamate 5-semialdehyde + L-glutamate [RHEA:18049]

Sub-pathway: carbamoyl phosphate from bicarbonate
Step 1 of 1: carbamoyl-phosphate synthase (glutamine-hydrolyzing) (EC 6.3.5.5). Genes: carA (FOZ76_25560, A0A556A8F5)
  hydrogencarbonate + L-glutamine + 2 ATP + H2O = carbamoyl phosphate + L-glutamate + 2 ADP + phosphate + 2 H(+) [RHEA:18633]
  L-glutamine + H2O = L-glutamate + NH4(+) [RHEA:15889]
Step 1 of 1: carbamoyl-phosphate synthase (glutamine-hydrolyzing) (EC 6.3.5.5); carbamoyl-phosphate synthase (ammonia) (EC 6.3.4.16). Genes: carB (FOZ76_25555, A0A556A7X4)
  hydrogencarbonate + L-glutamine + 2 ATP + H2O = carbamoyl phosphate + L-glutamate + 2 ADP + phosphate + 2 H(+) [RHEA:18633]
  hydrogencarbonate + NH4(+) + 2 ATP = carbamoyl phosphate + 2 ADP + phosphate + 2 H(+) [RHEA:18029]

Sub-pathway: L-arginine from L-ornithine and carbamoyl phosphate
Step 1 of 3: ornithine carbamoyltransferase (EC 2.1.3.3). Genes: argF (FOZ76_21630, A0A556AC11)
  carbamoyl phosphate + L-ornithine = L-citrulline + phosphate + H(+) [RHEA:19513]
Step 2 of 3: argininosuccinate synthase (EC 6.3.4.5). Genes: argG (FOZ76_21625, A0A556AC21)
  L-citrulline + L-aspartate + ATP = 2-(N(omega)-L-arginino)succinate + AMP + diphosphate + H(+) [RHEA:10932]
Step 3 of 3: argininosuccinate lyase (EC 4.3.2.1). Genes: argH (FOZ76_10995, A0A556AQ19), FOZ76_02300 (A0A556B0B9)
  2-(N(omega)-L-arginino)succinate = fumarate + L-arginine [RHEA:24020]

Pathway: L-arginine biosynthesis (amino-acid biosynthesis) in Verticiella sediminum.
